# Efferocytosis - Sutterella megalosphaeroides
KEGG pathway sutt04148
Organism: Sutterella megalosphaeroides (Prokaryotes > Bacteria > Betaproteobacteria > Sutterella)
The steps and any description are KEGG's general ones. This genome's genes are matched to them by orthology.
Only part of this genome's gene assignments is listed here.
Class: Cellular Processes > Transport and catabolism

Genes:
  speF2_1 (SUTMEG_13460): ornithine decarboxylase SpeF [K01581; EC 4.1.1.17]
  speF2_2 (SUTMEG_15450): ornithine decarboxylase SpeF [K01581; EC 4.1.1.17]
